Organism: Beta vulgaris
Source: MapMan bin assignment (PLAZA 5.0)

Genes assigned to this bin (2):
- EL10Ac2g02685
- EL10Ac3g06013

MapMan bin: Cellular respiration > glycolysis > methylglyoxal degradation > hydroxy-acyl-glutathione hydrolase (GLX2)
Identifier: 2.1.2.2
Parent bin: Cellular respiration > glycolysis > methylglyoxal degradation
